Lipoic acid metabolism - Pseudomonas versuta
KEGG pathway ppsy00785
Organism: Pseudomonas versuta (Prokaryotes > Bacteria > other Gammaproteobacteria > Pseudomonas)
Derived from the reference map by orthology, which does not show that the pathway is active here.
Class: Metabolism > Metabolism of cofactors and vitamins

Pyruvate oxidation, pyruvate => acetyl-CoA (module M00307, complete in this genome):
(1) Pyruvate + Thiamin diphosphate => 2-(alpha-Hydroxyethyl)thiamine diphosphate. Pyruvate + Thiamin diphosphate <=> 2-(alpha-Hydroxyethyl)thiamine diphosphate + CO2 (R00014, EC 1.2.4.1). Catalysed by pyruvate dehydrogenase E1 component: aceE (AOC04_18375).
(2) 2-(alpha-Hydroxyethyl)thiamine diphosphate + Enzyme N6-(lipoyl)lysine <=> [Dihydrolipoyllysine-residue acetyltransferase] S-acetyldihydrolipoyllysine + Thiamin diphosphate (R03270, EC 1.2.4.1). Catalysed by pyruvate dehydrogenase E1 component: aceE.
(3) [Dihydrolipoyllysine-residue acetyltransferase] S-acetyldihydrolipoyllysine => Acetyl-CoA + Enzyme N6-(dihydrolipoyl)lysine. Acetyl-CoA + Enzyme N6-(dihydrolipoyl)lysine <=> CoA + [Dihydrolipoyllysine-residue acetyltransferase] S-acetyldihydrolipoyllysine (R02569, EC 2.3.1.12). Catalysed by pyruvate dehydrogenase E2 component (dihydrolipoyllysine-residue acetyltransferase): AOC04_18380, AOC04_22965.
Alternative to steps 1-3: Pyruvate => Acetyl-CoA. Pyruvate + CoA + NAD+ <=> Acetyl-CoA + CO2 + NADH + H+ (R00209, EC 1.2.1.104). Catalysed by pyruvate dehydrogenase E1 component: aceE; dihydrolipoyl dehydrogenase: AOC04_04470, AOC04_11820, AOC04_22970; pyruvate dehydrogenase E2 component (dihydrolipoyllysine-residue acetyltransferase): AOC04_18380, AOC04_22965.
(4) Enzyme N6-(dihydrolipoyl)lysine <=> Enzyme N6-(lipoyl)lysine. Enzyme N6-(dihydrolipoyl)lysine + NAD+ <=> Enzyme N6-(lipoyl)lysine + NADH + H+ (R07618, EC 1.8.1.4). Catalysed by dihydrolipoyl dehydrogenase: AOC04_04470, AOC04_11820, AOC04_22970.

Lipoic acid biosynthesis, plants and bacteria, octanoyl-ACP => dihydrolipoyl-E2/H (module M00881, complete in this genome):
(1) Octanoyl-[acp] => [Lipoyl-carrier protein E2]-N6-octanoyl-L-lysine. Octanoyl-[acp] + Lipoyl-carrier protein E2 <=> [Lipoyl-carrier protein E2]-N6-octanoyl-L-lysine + Acyl-carrier protein (R12427, EC 2.3.1.181). Catalysed by lipoyl(octanoyl) transferase: AOC04_23160.
(2) [Lipoyl-carrier protein E2]-N6-octanoyl-L-lysine => Enzyme N6-(dihydrolipoyl)lysine. [Lipoyl-carrier protein E2]-N6-octanoyl-L-lysine + [Fe-S] cluster scaffold protein carrying a [4Fe-4S]2+ cluster + 2 S-Adenosyl-L-methionine + 2 Reduced [2Fe-2S] ferredoxin + 8 H+ <=> Enzyme N6-(dihydrolipoyl)lysine + [Fe-S] cluster scaffold protein + 2 Hydrogen sulfide + 4 Fe2+ + 2 L-Methionine + 2 5'-Deoxyadenosine + 2 Oxidized [2Fe-2S] ferredoxin (R12423, EC 2.8.1.8). Catalysed by lipoyl synthase: AOC04_23165.
(3) From the substrate of step 1: Octanoyl-[acp] => [Glycine cleavage system H]-N6-octanoyl-L-lysine. Octanoyl-[acp] + Glycine cleavage system H <=> [Glycine cleavage system H]-N6-octanoyl-L-lysine + Acyl-carrier protein (R12428, EC 2.3.1.181). Catalysed by lipoyl(octanoyl) transferase: AOC04_23160.
(4) [Glycine cleavage system H]-N6-octanoyl-L-lysine => Dihydrolipoylprotein. [Glycine cleavage system H]-N6-octanoyl-L-lysine + [Fe-S] cluster scaffold protein carrying a [4Fe-4S]2+ cluster + 2 S-Adenosyl-L-methionine + 2 Reduced [2Fe-2S] ferredoxin + 8 H+ <=> Dihydrolipoylprotein + [Fe-S] cluster scaffold protein + 2 Hydrogen sulfide + 4 Fe2+ + 2 L-Methionine + 2 5'-Deoxyadenosine + 2 Oxidized [2Fe-2S] ferredoxin (R12424, EC 2.8.1.8). Catalysed by lipoyl synthase: AOC04_23165.

Glycine cleavage system (module M00621, complete in this genome):
(1) Glycine + Lipoylprotein <=> [Protein]-S8-aminomethyldihydrolipoyllysine + CO2 (R03425, EC 1.4.4.2). Catalysed by glycine cleavage system P protein (glycine dehydrogenase): AOC04_14825.
(2) [Protein]-S8-aminomethyldihydrolipoyllysine + Tetrahydrofolate <=> Dihydrolipoylprotein + 5,10-Methylenetetrahydrofolate + Ammonia (R04125, EC 2.1.2.10). Catalysed by glycine cleavage system T protein (aminomethyltransferase): gcvT (AOC04_14835), AOC04_19375.
(3) Dihydrolipoylprotein <=> Lipoylprotein. Dihydrolipoylprotein + NAD+ <=> Lipoylprotein + NADH + H+ (R03815, EC 1.8.1.4). Catalysed by dihydrolipoyl dehydrogenase: AOC04_04470, AOC04_11820, AOC04_22970.
(4) From the substrate of step 2: Glycine + Tetrahydrofolate => Ammonia + 5,10-Methylenetetrahydrofolate. Glycine + Tetrahydrofolate + NAD+ <=> 5,10-Methylenetetrahydrofolate + Ammonia + CO2 + NADH + H+ (R01221, EC 1.4.1.27). Catalysed by glycine cleavage system P protein (glycine dehydrogenase): AOC04_14825; dihydrolipoyl dehydrogenase: AOC04_04470, AOC04_11820, AOC04_22970; glycine cleavage system T protein (aminomethyltransferase): gcvT, AOC04_19375; glycine cleavage system H protein: AOC04_14820, AOC04_19370.

Further reactions:
Links Enzyme N6-(dihydrolipoyl)lysine + 2-Methylpropanoyl-CoA and [Dihydrolipoyllysine-residue (2-methylpropanoyl)transferase] S-(2-methylpropanoyl)dihydrolipoyllysine. 2-Methylpropanoyl-CoA + Enzyme N6-(dihydrolipoyl)lysine <=> CoA + [Dihydrolipoyllysine-residue (2-methylpropanoyl)transferase] S-(2-methylpropanoyl)dihydrolipoyllysine (R02662, EC 2.3.1.168). Catalysed by 2-oxoisovalerate dehydrogenase E2 component (dihydrolipoyl transacylase): AOC04_11815.
Links Enzyme N6-(dihydrolipoyl)lysine + (S)-2-Methylbutanoyl-CoA and [Dihydrolipoyllysine-residue (2-methylpropanoyl)transferase] S-(2-methylbutanoyl)dihydrolipoyllysine. (S)-2-Methylbutanoyl-CoA + Enzyme N6-(dihydrolipoyl)lysine <=> CoA + [Dihydrolipoyllysine-residue (2-methylpropanoyl)transferase] S-(2-methylbutanoyl)dihydrolipoyllysine (R03174, EC 2.3.1.168). Catalysed by 2-oxoisovalerate dehydrogenase E2 component (dihydrolipoyl transacylase): AOC04_11815.
Links Enzyme N6-(dihydrolipoyl)lysine + 3-Methylbutanoyl-CoA and [Dihydrolipoyllysine-residue (2-methylpropanoyl)transferase] S-(3-methylbutanoyl)dihydrolipoyllysine. 3-Methylbutanoyl-CoA + Enzyme N6-(dihydrolipoyl)lysine <=> CoA + [Dihydrolipoyllysine-residue (2-methylpropanoyl)transferase] S-(3-methylbutanoyl)dihydrolipoyllysine (R04097, EC 2.3.1.168). Catalysed by 2-oxoisovalerate dehydrogenase E2 component (dihydrolipoyl transacylase): AOC04_11815.
2-Oxoglutarate + Thiamin diphosphate => 3-Carboxy-1-hydroxypropyl-ThPP. 2-Oxoglutarate + Thiamin diphosphate <=> 3-Carboxy-1-hydroxypropyl-ThPP + CO2 (R00621, EC 1.2.4.2). Catalysed by 2-oxoglutarate dehydrogenase E1 component: AOC04_04460.
3-Carboxy-1-hydroxypropyl-ThPP + Enzyme N6-(lipoyl)lysine <=> [Dihydrolipoyllysine-residue succinyltransferase] S-succinyldihydrolipoyllysine + Thiamin diphosphate (R03316, EC 1.2.4.2). Catalysed by 2-oxoglutarate dehydrogenase E1 component: AOC04_04460.
Links Thiamin diphosphate + 3-Methyl-2-oxobutanoic acid and 2-Methyl-1-hydroxypropyl-ThPP. 3-Methyl-2-oxobutanoic acid + Thiamin diphosphate <=> 2-Methyl-1-hydroxypropyl-ThPP + CO2 (R07599, EC 1.2.4.4). Catalysed by 2-oxoisovalerate dehydrogenase E1 component subunit alpha: AOC04_11805; 2-oxoisovalerate dehydrogenase E1 component subunit beta: AOC04_11810.
Links 2-Methyl-1-hydroxypropyl-ThPP + Enzyme N6-(lipoyl)lysine and Thiamin diphosphate + [Dihydrolipoyllysine-residue (2-methylpropanoyl)transferase] S-(2-methylpropanoyl)dihydrolipoyllysine. 2-Methyl-1-hydroxypropyl-ThPP + Enzyme N6-(lipoyl)lysine <=> [Dihydrolipoyllysine-residue (2-methylpropanoyl)transferase] S-(2-methylpropanoyl)dihydrolipoyllysine + Thiamin diphosphate (R07600, EC 1.2.4.4). Catalysed by 2-oxoisovalerate dehydrogenase E1 component subunit alpha: AOC04_11805; 2-oxoisovalerate dehydrogenase E1 component subunit beta: AOC04_11810.
Links Thiamin diphosphate + 4-Methyl-2-oxopentanoate and 3-Methyl-1-hydroxybutyl-ThPP. 4-Methyl-2-oxopentanoate + Thiamin diphosphate <=> 3-Methyl-1-hydroxybutyl-ThPP + CO2 (R07601, EC 1.2.4.4). Catalysed by 2-oxoisovalerate dehydrogenase E1 component subunit alpha: AOC04_11805; 2-oxoisovalerate dehydrogenase E1 component subunit beta: AOC04_11810.
Links 3-Methyl-1-hydroxybutyl-ThPP + Enzyme N6-(lipoyl)lysine and Thiamin diphosphate + [Dihydrolipoyllysine-residue (2-methylpropanoyl)transferase] S-(3-methylbutanoyl)dihydrolipoyllysine. 3-Methyl-1-hydroxybutyl-ThPP + Enzyme N6-(lipoyl)lysine <=> [Dihydrolipoyllysine-residue (2-methylpropanoyl)transferase] S-(3-methylbutanoyl)dihydrolipoyllysine + Thiamin diphosphate (R07602, EC 1.2.4.4). Catalysed by 2-oxoisovalerate dehydrogenase E1 component subunit alpha: AOC04_11805; 2-oxoisovalerate dehydrogenase E1 component subunit beta: AOC04_11810.
Links Thiamin diphosphate + (S)-3-Methyl-2-oxopentanoic acid and 2-Methyl-1-hydroxybutyl-ThPP. (S)-3-Methyl-2-oxopentanoic acid + Thiamin diphosphate <=> 2-Methyl-1-hydroxybutyl-ThPP + CO2 (R07603, EC 1.2.4.4). Catalysed by 2-oxoisovalerate dehydrogenase E1 component subunit alpha: AOC04_11805; 2-oxoisovalerate dehydrogenase E1 component subunit beta: AOC04_11810.
Links 2-Methyl-1-hydroxybutyl-ThPP + Enzyme N6-(lipoyl)lysine and Thiamin diphosphate + [Dihydrolipoyllysine-residue (2-methylpropanoyl)transferase] S-(2-methylbutanoyl)dihydrolipoyllysine. 2-Methyl-1-hydroxybutyl-ThPP + Enzyme N6-(lipoyl)lysine <=> [Dihydrolipoyllysine-residue (2-methylpropanoyl)transferase] S-(2-methylbutanoyl)dihydrolipoyllysine + Thiamin diphosphate (R07604, EC 1.2.4.4). Catalysed by 2-oxoisovalerate dehydrogenase E1 component subunit alpha: AOC04_11805; 2-oxoisovalerate dehydrogenase E1 component subunit beta: AOC04_11810.
[Dihydrolipoyllysine-residue succinyltransferase] S-glutaryldihydrolipoyllysine => Enzyme N6-(dihydrolipoyl)lysine + Glutaryl-CoA. Glutaryl-CoA + Enzyme N6-(dihydrolipoyl)lysine <=> CoA + [Dihydrolipoyllysine-residue succinyltransferase] S-glutaryldihydrolipoyllysine (R02571, EC 2.3.1.61). Catalysed by 2-oxoglutarate dehydrogenase E2 component (dihydrolipoamide succinyltransferase): AOC04_04465.
[Dihydrolipoyllysine-residue succinyltransferase] S-succinyldihydrolipoyllysine => Succinyl-CoA + Enzyme N6-(dihydrolipoyl)lysine. Succinyl-CoA + Enzyme N6-(dihydrolipoyl)lysine <=> CoA + [Dihydrolipoyllysine-residue succinyltransferase] S-succinyldihydrolipoyllysine (R02570, EC 2.3.1.61). Catalysed by 2-oxoglutarate dehydrogenase E2 component (dihydrolipoamide succinyltransferase): AOC04_04465.

Modules complete in this genome:
Glycine cleavage system (M00621)
Pyruvate oxidation, pyruvate => acetyl-CoA (M00307)
Lipoic acid biosynthesis, plants and bacteria, octanoyl-ACP => dihydrolipoyl-E2/H (M00881)
